Glycerol fermentation in Colletotrichum sublineola

Class: Polyol metabolism. Proteins placed by automatic annotation (unreviewed entries).

Sub-pathway: glycerone phosphate from glycerol (oxidative route)
Step 2 of 2: glycerone kinase (EC 2.7.1.29); triokinase (EC 2.7.1.28). Genes: CSUB01_11081 (A0A066XE19), CSUB01_03981 (A0A066XTV5)
  dihydroxyacetone + ATP = dihydroxyacetone phosphate + ADP + H(+) [RHEA:15773]
  D-glyceraldehyde + ATP = D-glyceraldehyde 3-phosphate + ADP + H(+) [RHEA:13941]
